Carotenoid biosynthesis in Staphylococcus carnosus (strain TM300)
Subsystem of Path2Models BMID000000142002, a genome-scale metabolic model of Staphylococcus carnosus (strain TM300). It holds 2 reactions and 1 gene.
The model assigns no subsystems; reactions are grouped by the KEGG pathway of their KEGG reaction, so a group may be only a fragment of its pathway. Arrows are two-way because the pipeline did not curate directions.

1. farnesyl-diphosphate:farnesyl-diphosphate farnesyltransferase, EC 2.5.1.-, 2.5.1.103, 2.5.1.21, 2.5.1.96
   2 Farnesyl diphosphate <-> diphosphate(3-) + presqualene diphosphate  (intracellular)
   Genes: Sca_2274

2. presqualene-diphosphate diphosphate-lyase (15-cis-4,4'-diapophytoene-forming), EC 2.5.1.96
   diphosphate(3-) + 15-cis-4,4'-diapophytoene <-> presqualene diphosphate  (intracellular)
   Genes: Sca_2274